# Lysosome - Micromonospora tulbaghiae
KEGG pathway mtua04142
Organism: Micromonospora tulbaghiae (Prokaryotes > Bacteria > Actinomycetota > Micromonospora)
Projected from a reference pathway through KEGG orthologs, so not all of it need apply to this organism.
Class: Cellular Processes > Transport and catabolism

Genes
* CSH63_00465: beta-N-acetylhexosaminidase [K12373; EC 3.2.1.52]
* CSH63_18100: beta-mannosidase [K01192; EC 3.2.1.25]
* CSH63_11815: hypothetical protein [K01186; EC 3.2.1.18]
